DNA replication in Candidatus Neomicrothrix parvicella RN1

Class: Genetic information processing. Proteins placed by automatic annotation (unreviewed entries).

Member: ribonucleoside-diphosphate reductase (EC 1.17.4.1). Genes: BN381_170041 (R4YXV7), nrdA (BN381_170042, R4Z1G9)
  a 2'-deoxyribonucleoside 5'-diphosphate + [thioredoxin]-disulfide + H2O = a ribonucleoside 5'-diphosphate + [thioredoxin]-dithiol [RHEA:23252]
